Heme O biosynthesis in Arthrobacter bussei

Class: Porphyrin-containing compound metabolism. Proteins placed by automatic annotation (unreviewed entries).

Sub-pathway: heme O from protoheme
Step 1 of 1: heme o synthase (EC 2.5.1.141). Genes: ctaB (FNH21_09390, A0A7X1NQ31)
  heme b + (2E,6E)-farnesyl diphosphate + H2O = Fe(II)-heme o + diphosphate [RHEA:28070]
